A KEGG organism pathway
Organism: Daphnia pulex (common water flea) (Eukaryotes > Animals > other Arthropods > Crustaceans)
The steps and any description are KEGG's general ones. This genome's genes are matched to them by orthology.

Interactions and regulation (reference wiring, genes placed by orthology):
  BABO activates DAPPUDRAFT_314805 [SMAD3].
  ADP activates LKB1.
  LKB1 activates DAPPUDRAFT_192309 [PRKAA]/DAPPUDRAFT_203508 [PRKAB] and FOXO by phosphorylation.
  DAPPUDRAFT_192309 [PRKAA]/DAPPUDRAFT_203508 [PRKAB] activates FOXO by phosphorylation.
  AMP activates LKB1.
  DAPPUDRAFT_304115 [SMAD4] activates DAPPUDRAFT_314805 [SMAD3].
  DAPPUDRAFT_127867 [JNK]/DAPPUDRAFT_187828 [JNK] activates FOXO by phosphorylation.
  DAPPUDRAFT_209828 [NLK] inhibits FOXO by phosphorylation.
  DAPPUDRAFT_300115 [HOMER] indirectly activates DAPPUDRAFT_117886 [PIK3CA_B_D] group (DAPPUDRAFT_117886 [PIK3CA_B_D], DAPPUDRAFT_300912 [PIK3CA_B_D], DAPPUDRAFT_333863 [PIK3CA_B_D], DAPPUDRAFT_111818 [PIK3R1_2_3], DAPPUDRAFT_43714 [PIK3R1_2_3]).
  DAPPUDRAFT_117886 [PIK3CA_B_D] group activates Phosphatidylinositol-3,4,5-trisphosphate.
  Phosphatidylinositol-3,4,5-trisphosphate activates DAPPUDRAFT_299641 [PDPK1].
  DAPPUDRAFT_299641 [PDPK1] activates DAPPUDRAFT_317376 [IKBKB], DAPPUDRAFT_299642 [AKT] and DAPPUDRAFT_108775 [SGK3] by phosphorylation.
  DAPPUDRAFT_108775 [SGK3] inhibits FOXO by phosphorylation.
  DAPPUDRAFT_299642 [AKT] activates DAPPUDRAFT_317376 [IKBKB] by phosphorylation.
  DAPPUDRAFT_299642 [AKT] inhibits FOXO by phosphorylation.
  DAPPUDRAFT_317376 [IKBKB] inhibits FOXO by phosphorylation.
  DAPPUDRAFT_317376 [IKBKB] inhibits DAPPUDRAFT_49762 [PTEN].
  DAPPUDRAFT_49762 [PTEN] inhibits Phosphatidylinositol-3,4,5-trisphosphate by dephosphorylation.
  DAPPUDRAFT_232195 [CSNK1E] activates FOXO by phosphorylation.
  DAPPUDRAFT_205212 [P38] activates FOXO by phosphorylation.
  DAPPUDRAFT_127740 [PRMT1]/DAPPUDRAFT_219744 [PRMT1] activates FOXO by methylation.
  DAPPUDRAFT_327206 [USP7] inhibits FOXO.
  FOXO induces expression of DAPPUDRAFT_299529 [CCNB2]/DAPPUDRAFT_442518 [CCNB2]/DAPPUDRAFT_210441 [CCNB3], DAPPUDRAFT_102064 [CCNG2] group (DAPPUDRAFT_102064 [CCNG2], DAPPUDRAFT_256312 [CCNG2], DAPPUDRAFT_299539 [CCNG2], DAPPUDRAFT_333991 [CCNG2]) and DAPPUDRAFT_331277 [CDKN1B].
  DAPPUDRAFT_326268 [SOS] activates DAPPUDRAFT_301818 [KRAS].
  DAPPUDRAFT_301818 [KRAS] activates DAPPUDRAFT_315683 [BRAF].
  DAPPUDRAFT_315683 [BRAF] activates DAPPUDRAFT_46211 [MAP2K1] by phosphorylation.

Genes:
  BABO (DAPPUDRAFT_347223): putative TGF-beta receptor type I baboon protein [K04674; EC 2.7.11.30]
  DAPPUDRAFT_304115: hypothetical protein [K04501]
  DAPPUDRAFT_314805: hypothetical protein [K23605]
  LKB1 (DAPPUDRAFT_189230): Skb11-like protein [K07298; EC 2.7.11.1]
  DAPPUDRAFT_192309: putative AMP-activated protein kinase alpha subunit [K07198; EC 2.7.11.31]
  DAPPUDRAFT_203508: putative AMP-activated protein kinase beta non-catalytic subunit [K07199]
  DAPPUDRAFT_209828: hypothetical protein [K04468; EC 2.7.11.24]
  DAPPUDRAFT_39705: hypothetical protein [K03875]
  DAPPUDRAFT_252193: hypothetical protein [K06643; EC 2.3.2.27]
  DAPPUDRAFT_64953: hypothetical protein [K04498; EC 2.3.1.48]
  SIR2 (DAPPUDRAFT_290541): putative histone deacetylase silent information regulator protein Sir2 [K11411; EC 2.3.1.286]
  DAPPUDRAFT_327206: hypothetical protein [K11838; EC 3.4.19.12]
  DAPPUDRAFT_127867: hypothetical protein [K04440; EC 2.7.11.24]
  DAPPUDRAFT_187828: hypothetical protein [K04440; EC 2.7.11.24]
  DAPPUDRAFT_300602: Insulin/IGF/relaxin-like peptide 2 [K04526]
  DAPPUDRAFT_117886: phosphatidylinositol 3-kinase [K00922; EC 2.7.1.153]
  DAPPUDRAFT_300912: hypothetical protein [K00922; EC 2.7.1.153]
  DAPPUDRAFT_333863: hypothetical protein [K00922; EC 2.7.1.153]
  DAPPUDRAFT_111818: putative phosphatidylinositol 3-kinase [K02649]
  DAPPUDRAFT_43714: putative phosphatidylinositol 3-kinase [K02649]
  DAPPUDRAFT_299641: putative PDK-1 [K06276; EC 2.7.11.1]
  DAPPUDRAFT_317376: hypothetical protein [K07209; EC 2.7.11.10]
  DAPPUDRAFT_49762: phosphatase and tensin-like protein [K01110; EC 3.1.3.16, 3.1.3.48, 3.1.3.67]
  DAPPUDRAFT_299642: Akt1-like protein [K04456; EC 2.7.11.1]
  DAPPUDRAFT_108775: hypothetical protein [K13304; EC 2.7.11.1]
  FOXO (DAPPUDRAFT_109005): forkhead box-like protein, sub-group 0 [K09408]
  DAPPUDRAFT_300115: hypothetical protein [K15010]
  DAPPUDRAFT_232195: hypothetical protein [K08960; EC 2.7.11.1]
  DAPPUDRAFT_53919: hypothetical protein [K04361; EC 2.7.10.1]
  DAPPUDRAFT_326268: hypothetical protein [K03099]
  DAPPUDRAFT_301818: hypothetical protein [K07827]
  DAPPUDRAFT_315683: hypothetical protein [K04365; EC 2.7.11.1]
  DAPPUDRAFT_46211: MAP kinse-ERK kinase [K04368; EC 2.7.12.2]
  DAPPUDRAFT_205212: hypothetical protein [K04441; EC 2.7.11.24]
  DAPPUDRAFT_127740: hypothetical protein [K11434; EC 2.1.1.319]
  DAPPUDRAFT_219744: hypothetical protein [K11434; EC 2.1.1.319]
  DAPPUDRAFT_206150: G2/mitotic-specific cyclin protein, copy
  DAPPUDRAFT_222925: putative cyclin B, copy
  DAPPUDRAFT_299529: G2/mitotic-specific cyclin B, copy B-like protein [K21770]
  DAPPUDRAFT_442518: G2/M mitosis-specific cyclin B, copy C-like protein [K21770]
  DAPPUDRAFT_210441: cyclin B3-like protein [K21771]
  DAPPUDRAFT_102064: hypothetical protein [K10146]
  DAPPUDRAFT_256312: hypothetical protein [K10146]
  DAPPUDRAFT_299539: cyclin G-like protein [K10146]
  DAPPUDRAFT_333991: hypothetical protein [K10146]
  DAPPUDRAFT_331277: hypothetical protein [K06624]
  DAPPUDRAFT_237171: polo kinase-like protein, copy

This pathway is FoxO signaling pathway - Daphnia pulex (common water flea).
KEGG pathway dpx04068
Class: Environmental Information Processing > Signal transduction
